A KEGG organism pathway
Organism: Leishmania orientalis (Eukaryotes > Protists > Euglenozoa > Kinetoplasts)
Genes are placed on KEGG's reference pathway by orthology. The organism may not use every step.

Reaction sequence 1
Step 1: Propanoyl-CoA => (S)-Methylmalonyl-CoA. ATP + Propanoyl-CoA + HCO3- <=> ADP + Orthophosphate + (S)-Methylmalonyl-CoA (R01859, EC 6.4.1.3). Catalysed by propionyl-CoA carboxylase alpha subunit: LSCM4_08302 (92364105); propionyl-CoA carboxylase beta subunit: LSCM4_03786 (92359716).
Step 2: (S)-Methylmalonyl-CoA => (R)-Methylmalonyl-CoA. (R)-Methylmalonyl-CoA <=> (S)-Methylmalonyl-CoA (R02765, EC 5.1.99.1). Catalysed by methylmalonyl-CoA/ethylmalonyl-CoA epimerase: LSCM4_04986 (92360895).
Step 3: (R)-Methylmalonyl-CoA <=> Succinyl-CoA (R00833, EC 5.4.99.2). Catalysed by methylmalonyl-CoA mutase: LSCM4_04103 (92360026).

Reaction sequence 2 (genes listed for only part of it)
Step 1: Acetyl-CoA + Oxaloacetate <=> Citrate. Citrate + CoA <=> Acetyl-CoA + H2O + Oxaloacetate (R00351, EC 2.3.3.1). Catalysed by citrate synthase: LSCM4_07071 (92362910), LSCM4_07072 (92362911).
Step 2: Citrate <=> cis-Aconitate. Citrate <=> cis-Aconitate + H2O (R01325, EC 4.2.1.3). Catalysed by aconitate hydratase: LSCM4_07053 (92362892).
Step 3: cis-Aconitate <=> Isocitrate. Isocitrate <=> cis-Aconitate + H2O (R01900, EC 4.2.1.3). Catalysed by aconitate hydratase: LSCM4_07053.
Step 4: Isocitrate => Glyoxylate. Reaction R00479. No gene is listed for this step.
Step 5: Acetyl-CoA + Glyoxylate => (S)-Malate. Reaction R00472 or R00473 then R10612. No gene is listed for this step.
Step 6: (S)-Malate <=> Oxaloacetate. (S)-Malate + NAD+ <=> Oxaloacetate + NADH + H+ (R00342, EC 1.1.1.37). Catalysed by malate dehydrogenase: LSCM4_04054 (92359978); malate dehydrogenase: LSCM4_00772 (92356780), LSCM4_06453 (92362307).

Further reactions
(2S)-Ethylmalonyl-CoA <=> (2R)-Ethylmalonyl-CoA (R09979, EC 5.1.99.1). Catalysed by methylmalonyl-CoA/ethylmalonyl-CoA epimerase: LSCM4_04986.
Glycine => L-Serine. 5,10-Methylenetetrahydrofolate + Glycine + H2O <=> Tetrahydrofolate + L-Serine (R00945, EC 2.1.2.1). Catalysed by glycine hydroxymethyltransferase: LSCM4_03999 (92359925), LSCM4_04964 (92360873).
Glycine => Ammonia. Glycine + Tetrahydrofolate + NAD+ <=> 5,10-Methylenetetrahydrofolate + Ammonia + CO2 + NADH + H+ (R01221, EC 1.4.1.27). Catalysed by glycine cleavage system P protein (glycine dehydrogenase): LSCM4_04987 (92360896); dihydrolipoyl dehydrogenase: LSCM4_03026 (92358979), LSCM4_03372 (92359314), LSCM4_03629 (92359560); glycine cleavage system T protein (aminomethyltransferase): LSCM4_00411 (92356427); glycine cleavage system H protein: LSCM4_01675 (92357657).
L-Glutamate => L-Glutamine. ATP + L-Glutamate + Ammonia <=> ADP + Orthophosphate + L-Glutamine (R00253, EC 6.3.1.2). Catalysed by glutamine synthetase: LSCM4_07735 (92363548).
D-Glycerate <=> 2-Hydroxy-3-oxopropanoate. D-Glycerate + NAD+ <=> 2-Hydroxy-3-oxopropanoate + NADH + H+ (R01745, EC 1.1.1.60). Catalysed by 2-hydroxy-3-oxopropionate reductase: LSCM4_01936 (92357909).
D-Glycerate <=> 2-Hydroxy-3-oxopropanoate. D-Glycerate + NADP+ <=> 2-Hydroxy-3-oxopropanoate + NADPH + H+ (R01747, EC 1.1.1.60). Catalysed by 2-hydroxy-3-oxopropionate reductase: LSCM4_01936.
Acetate => Acetyl-CoA. ATP + Acetate + CoA <=> AMP + Diphosphate + Acetyl-CoA (R00235, EC 6.2.1.1). Catalysed by acetyl-CoA synthetase: LSCM4_04669 (92360584), LSCM4_04699 (92360614).

Name of this pathway: Glyoxylate and dicarboxylate metabolism - Leishmania orientalis
KEGG pathway loi00630
Class: Metabolism > Carbohydrate metabolism

Modules complete in this genome
Propanoyl-CoA metabolism, propanoyl-CoA => succinyl-CoA (M00741)
Glycine cleavage system (M00621)
